Lyases: carbon-sulfur lyases (EC 4.4) in the metabolic network seed_Seed272623_1 of Lactococcus lactis subsp. lactis (strain IL1403) (Streptococcus lactis)

- S-ribosylhomocysteine lyase (rxn05958): (S)-4,5-dihydroxypentane-2,3-dione + L-homocysteine <=> S-(5-deoxy-D-ribos-5-yl)-L-homocysteine [cytoplasm]. Genes: peg.274. EC 4.4.1.21
- L-cystathionine cysteine-lyase (deaminating; 2-oxobutanoate-forming) (rxn00742): D-cystathionine + H2O => 2-oxobutanoate + NH4(+) + L-cysteine [cytoplasm]. Genes: peg.801. EC 4.4.1.1
- L-Cysteine hydrogen-sulfide-lyase (deaminating; pyruvate-forming) (rxn00566): L-cysteine + H2O => hydrogen sulfide + H(+) + pyruvate + NH4(+) [cytoplasm]. Genes: peg.801. EC 4.4.1.28, 4.4.1.1, 4.4.1.13, 4.1.99.1
